A KEGG organism pathway
Organism: Pseudolabrys taiwanensis (Prokaryotes > Bacteria > Alphaproteobacteria > Pseudolabrys)
Genes are placed on KEGG's reference pathway by orthology. The organism may not use every step.

Reaction sequence 1:
1. (S)-Malate <=> Pyruvate + CO2. (S)-Malate + NADP+ <=> Pyruvate + CO2 + NADPH + H+ (R00216, EC 1.1.1.40). Catalysed by malate dehydrogenase (oxaloacetate-decarboxylating)(NADP+): DW352_17405.
2. Pyruvate => Phosphoenolpyruvate. ATP + Pyruvate + Orthophosphate <=> AMP + Phosphoenolpyruvate + Diphosphate (R00206, EC 2.7.9.1). Catalysed by pyruvate, orthophosphate dikinase: DW352_03760, DW352_24515.

Reaction sequence 2 (genes listed for only part of it):
1. CO2 + D-Ribulose 1,5-bisphosphate => 3-Phospho-D-glycerate. Reaction R00024. No gene is listed for this step.
2. 3-Phospho-D-glycerate => 3-Phospho-D-glyceroyl phosphate. ATP + 3-Phospho-D-glycerate <=> ADP + 3-Phospho-D-glyceroyl phosphate (R01512, EC 2.7.2.3). Catalysed by phosphoglycerate kinase: DW352_11280.
3. 3-Phospho-D-glyceroyl phosphate => D-Glyceraldehyde 3-phosphate. D-Glyceraldehyde 3-phosphate + Orthophosphate + NAD+ <=> 3-Phospho-D-glyceroyl phosphate + NADH + H+ (R01061, EC 1.2.1.12). Catalysed by glyceraldehyde 3-phosphate dehydrogenase (phosphorylating): gap (DW352_11275).
4. D-Glyceraldehyde 3-phosphate <=> Glycerone phosphate (R01015, EC 5.3.1.1). Catalysed by triosephosphate isomerase (TIM): DW352_04620.
5. D-Glyceraldehyde 3-phosphate + Glycerone phosphate => D-Fructose 1,6-bisphosphate. D-Fructose 1,6-bisphosphate <=> Glycerone phosphate + D-Glyceraldehyde 3-phosphate (R01068, EC 4.1.2.13). Catalysed by fructose-bisphosphate aldolase, class I: DW352_11285.
6. D-Fructose 1,6-bisphosphate => D-Fructose 6-phosphate. D-Fructose 1,6-bisphosphate + H2O <=> D-Fructose 6-phosphate + Orthophosphate (R00762, EC 3.1.3.11). Catalysed by fructose-1,6-bisphosphatase II / sedoheptulose-1,7-bisphosphatase: glpX (DW352_03715).
7. D-Fructose 6-phosphate + D-Glyceraldehyde 3-phosphate <=> D-Erythrose 4-phosphate + D-Xylulose 5-phosphate (R01067, EC 2.2.1.1). Catalysed by transketolase: DW352_00035, DW352_00040, tkt (DW352_11270).
8. D-Erythrose 4-phosphate + Glycerone phosphate => Sedoheptulose 1,7-bisphosphate. Sedoheptulose 1,7-bisphosphate <=> Glycerone phosphate + D-Erythrose 4-phosphate (R01829, EC 4.1.2.13). Catalysed by fructose-bisphosphate aldolase, class I: DW352_11285.
9. From the product of step 7: D-Erythrose 4-phosphate + D-Fructose 6-phosphate => Sedoheptulose 7-phosphate + D-Glyceraldehyde 3-phosphate. Sedoheptulose 7-phosphate + D-Glyceraldehyde 3-phosphate <=> D-Erythrose 4-phosphate + D-Fructose 6-phosphate (R08575, EC 2.2.1.2). Catalysed by transaldolase: DW352_26540.
10. From the product of step 8: Sedoheptulose 1,7-bisphosphate => Sedoheptulose 7-phosphate. Sedoheptulose 1,7-bisphosphate + H2O <=> Sedoheptulose 7-phosphate + Orthophosphate (R01845, EC 3.1.3.11, 3.1.3.37). Catalysed by fructose-1,6-bisphosphatase II / sedoheptulose-1,7-bisphosphatase: glpX.
11. Sedoheptulose 7-phosphate + D-Glyceraldehyde 3-phosphate <=> D-Ribose 5-phosphate + D-Xylulose 5-phosphate (R01641, EC 2.2.1.1). Catalysed by transketolase: DW352_00035, DW352_00040, tkt.
12. D-Ribose 5-phosphate <=> D-Ribulose 5-phosphate (R01056, EC 5.3.1.6). Catalysed by ribose 5-phosphate isomerase A: DW352_08960.
13. From the product of step 11: D-Xylulose 5-phosphate => D-Ribulose 5-phosphate. D-Ribulose 5-phosphate <=> D-Xylulose 5-phosphate (R01529, EC 5.1.3.1). Catalysed by ribulose-phosphate 3-epimerase: DW352_01415.
14. D-Ribulose 5-phosphate => D-Ribulose 1,5-bisphosphate. Reaction R01523. No gene is listed for this step.

Further reactions:
  Oxaloacetate => (S)-Malate. (S)-Malate + NAD+ <=> Oxaloacetate + NADH + H+ (R00342, EC 1.1.1.37). Catalysed by malate dehydrogenase: mdh (DW352_20025).
  Oxaloacetate => Phosphoenolpyruvate. ATP + Oxaloacetate <=> ADP + Phosphoenolpyruvate + CO2 (R00341, EC 4.1.1.49). Catalysed by phosphoenolpyruvate carboxykinase (ATP): DW352_16065.

Name of this pathway: Carbon fixation in photosynthetic organisms - Pseudolabrys taiwanensis
KEGG pathway ptaw00710
Class: Metabolism > Energy metabolism

Modules complete in this genome:
  CAM (Crassulacean acid metabolism), light (M00169)
